AGORA2 Paeniclostridium sordellii R29426: Glycolysis/gluconeogenesis
Organism: Paeniclostridium sordellii R29426
29 reactions and 27 genes.
Reactions are grouped by the subsystem they have in other AGORA2 strains.

reaction | equation | compartment | EC | gene rule | PMID
6PHBG: 6-phospho-beta-glucosidase | H2O + Salicin 6-phosphate => 2-(Hydroxymethyl)phenol + D-Glucose 6-phosphate | cytoplasm | 3.2.1.86 | Paeniclostridium_sordellii_R29426__.RAST.CDS.78 or Paeniclostridium_sordellii_R29426__.RAST.CDS.1908 | -
G6PI: alpha-D-Glucose 6-phosphate ketol-isomerase | D-Glucose 6-phosphate <=> beta-D-glucose 6-phosphate | cytoplasm | 5.3.1.9 | Paeniclostridium_sordellii_R29426__.RAST.CDS.2925 | -
G6PI3: beta-D-Glucose 6-phosphate ketol-isomerase | beta-D-glucose 6-phosphate <=> D-Fructose 6-phosphate | cytoplasm | 5.3.1.9 | Paeniclostridium_sordellii_R29426__.RAST.CDS.2925 | -
PFK: Phosphofructokinase | ATP + D-Fructose 6-phosphate => ADP + D-Fructose 1,6-bisphosphate + H+ | cytoplasm | 2.7.1.11 | Paeniclostridium_sordellii_R29426__.RAST.CDS.2952 | -
FBA: Fructose-Bisphosphate Aldolase | D-Fructose 1,6-bisphosphate <=> Dihydroxyacetone phosphate + Glyceraldehyde 3-phosphate | cytoplasm | 4.1.2.13 | Paeniclostridium_sordellii_R29426__.RAST.CDS.3115 | -
TPI: Triose-Phosphate Isomerase | Dihydroxyacetone phosphate <=> Glyceraldehyde 3-phosphate | cytoplasm | 5.3.1.1 | Paeniclostridium_sordellii_R29426__.RAST.CDS.2872 | -
GAPD: Glyceraldehyde-3-Phosphate Dehydrogenase | Glyceraldehyde 3-phosphate + NAD+ + phosphate <=> 3-Phospho-D-glyceroyl phosphate + H+ + NADH | cytoplasm | 1.2.1.12, 1.2.1.59 | Paeniclostridium_sordellii_R29426__.RAST.CDS.1013 or Paeniclostridium_sordellii_R29426__.RAST.CDS.2874 | -
PGK: Phosphoglycerate Kinase | 3-Phospho-D-glycerate + ATP <=> 3-Phospho-D-glyceroyl phosphate + ADP | cytoplasm | 2.7.2.3 | Paeniclostridium_sordellii_R29426__.RAST.CDS.2873 | -
FBP: Fructose-Bisphosphatase | D-Fructose 1,6-bisphosphate + H2O => D-Fructose 6-phosphate + phosphate | cytoplasm | 3.1.3.11 | Paeniclostridium_sordellii_R29426__.RAST.CDS.3738 or Paeniclostridium_sordellii_R29426__.RAST.CDS.930 | -
PGI: Glucose-6-Phosphate Isomerase | D-Glucose 6-phosphate <=> D-Fructose 6-phosphate | cytoplasm | 5.3.1.9 | Paeniclostridium_sordellii_R29426__.RAST.CDS.2925 | -
PGMT: Phosphoglucomutase | D-Glucose 1-phosphate <=> D-Glucose 6-phosphate | cytoplasm | 5.4.2.2, 5.4.2.5, 5.4.2.8 | - | -
6PHBG2: Salicin 6 phosphate glucohydrolase | H2O + Salicin 6-phosphate => 2-(Hydroxymethyl)phenol + beta-D-glucose 6-phosphate | cytoplasm | 3.2.1.86 | Paeniclostridium_sordellii_R29426__.RAST.CDS.78 or Paeniclostridium_sordellii_R29426__.RAST.CDS.1908 | -
AB6PGH: Arbutin 6-phosphate glucohydrolase | Arbutin 6-phosphate + H2O => D-Glucose 6-phosphate + Hydroquinone | cytoplasm | 3.2.1.86 | Paeniclostridium_sordellii_R29426__.RAST.CDS.78 or Paeniclostridium_sordellii_R29426__.RAST.CDS.1908 | -
AB6PGH2: Arbutin 6-phosphate glucohydrolase | Arbutin 6-phosphate + H2O => beta-D-glucose 6-phosphate + Hydroquinone | cytoplasm | 3.2.1.86 | Paeniclostridium_sordellii_R29426__.RAST.CDS.78 or Paeniclostridium_sordellii_R29426__.RAST.CDS.1908 | -
ALCD2x: alcohol dehydrogenase (ethanol) | Ethanol + NAD+ <=> Acetaldehyde + H+ + NADH | cytoplasm | 1.1.1.1, 1.1.1.71 | Paeniclostridium_sordellii_R29426__.RAST.CDS.189 or Paeniclostridium_sordellii_R29426__.RAST.CDS.3137 | -
ALDD2x: Aldehyde Dehydrogenase (Acetaldehyde, NAD) | Acetaldehyde + H2O + NAD+ => Acetate + 2 H+ + NADH | cytoplasm | 1.2.1.3, 1.2.1.5 | Paeniclostridium_sordellii_R29426__.RAST.CDS.1493 | -
ACS: Acetyl Coenzyme A Synthetase | Acetate + ATP + CoA => Acetyl-CoA + AMP + Diphosphate | cytoplasm | 6.2.1.1 | - | -
BGLA1: 6-phospho-beta-glucosidase | 6-Phospho-beta-D-glucosyl-(1,4)-D-glucose + H2O => D-Glucose 6-phosphate + D-glucose | cytoplasm | 3.2.1.86 | Paeniclostridium_sordellii_R29426__.RAST.CDS.1908 or Paeniclostridium_sordellii_R29426__.RAST.CDS.78 | -
GALM1r: aldose 1-epimerase (glucose), reversible | beta D-glucose <=> D-glucose | cytoplasm | 5.1.3.3 | Paeniclostridium_sordellii_R29426__.RAST.CDS.342 | -
ENO: Enolase | D-Glycerate 2-phosphate <=> H2O + Phosphoenolpyruvate | cytoplasm | 4.2.1.11 | Paeniclostridium_sordellii_R29426__.RAST.CDS.2870 | -
PYK: Pyruvate Kinase | ADP + H+ + Phosphoenolpyruvate => ATP + Pyruvate | cytoplasm | 2.7.1.40 | Paeniclostridium_sordellii_R29426__.RAST.CDS.2951 | -
LDH_L: L-Lactate Dehydrogenase | L-lactate + NAD+ <=> H+ + NADH + Pyruvate | cytoplasm | 1.1.1.27 | Paeniclostridium_sordellii_R29426__.RAST.CDS.2804 or Paeniclostridium_sordellii_R29426__.RAST.CDS.350 | -
PPDK: Pyruvate,phosphate dikinase. | ATP + phosphate + Pyruvate => AMP + H+ + Phosphoenolpyruvate + Diphosphate | cytoplasm | 2.7.9.1 | Paeniclostridium_sordellii_R29426__.RAST.CDS.1645 | -
FRUK: fructose-1-phosphate kinase | ATP + D-Fructose 1-phosphate => ADP + D-Fructose 1,6-bisphosphate + H+ | cytoplasm | 2.7.1.56 | Paeniclostridium_sordellii_R29426__.RAST.CDS.982 and Paeniclostridium_sordellii_R29426__.RAST.CDS.1073 | -
GLGC: glucose-1-phosphate adenylyltransferase | ATP + D-Glucose 1-phosphate + H+ => ADP alpha-D-glucoside(2-) + Diphosphate | cytoplasm | 2.7.7.27 | Paeniclostridium_sordellii_R29426__.RAST.CDS.3370 and Paeniclostridium_sordellii_R29426__.RAST.CDS.3369 | -
PDHc: pyruvate dehydrogenase (dihydrolipoamide dehydrogenase) | dihydrolipoamide + NAD+ => H+ + lipoamide + NADH | cytoplasm | 1.8.1.4 | Paeniclostridium_sordellii_R29426__.RAST.CDS.3059 | -
PFK_2: Phosphofructokinase | ATP + D-Tagatose 6-phosphate => ADP + H+ + D-Tagatose 1,6-biphosphate | cytoplasm | 2.7.1.11 | (Paeniclostridium_sordellii_R29426__.RAST.CDS.1073 and Paeniclostridium_sordellii_R29426__.RAST.CDS.982) or Paeniclostridium_sordellii_R29426__.RAST.CDS.2952 | -
PGM: Phosphoglycerate Mutase | D-Glycerate 2-phosphate <=> 3-Phospho-D-glycerate | cytoplasm | 5.4.2.1, 5.4.2.11, 5.4.2.12 | Paeniclostridium_sordellii_R29426__.RAST.CDS.457 or Paeniclostridium_sordellii_R29426__.RAST.CDS.2871 | -
r0392: D-Glyceraldehyde:NAD+ Oxidoreductase Ec:1.2.1.3 | D-Glyceraldehyde + H2O + NAD+ <=> D-glycerate + 2 H+ + NADH | cytoplasm | 1.2.1.3 | Paeniclostridium_sordellii_R29426__.RAST.CDS.1493 | -

Genes: Paeniclostridium_sordellii_R29426__.RAST.CDS.78, Paeniclostridium_sordellii_R29426__.RAST.CDS.1908, Paeniclostridium_sordellii_R29426__.RAST.CDS.189, Paeniclostridium_sordellii_R29426__.RAST.CDS.3137, Paeniclostridium_sordellii_R29426__.RAST.CDS.1493, Paeniclostridium_sordellii_R29426__.RAST.CDS.2870, Paeniclostridium_sordellii_R29426__.RAST.CDS.3115, Paeniclostridium_sordellii_R29426__.RAST.CDS.3738, Paeniclostridium_sordellii_R29426__.RAST.CDS.930, Paeniclostridium_sordellii_R29426__.RAST.CDS.982, Paeniclostridium_sordellii_R29426__.RAST.CDS.1073, Paeniclostridium_sordellii_R29426__.RAST.CDS.2925, Paeniclostridium_sordellii_R29426__.RAST.CDS.342, Paeniclostridium_sordellii_R29426__.RAST.CDS.1013, Paeniclostridium_sordellii_R29426__.RAST.CDS.2874, Paeniclostridium_sordellii_R29426__.RAST.CDS.3370, Paeniclostridium_sordellii_R29426__.RAST.CDS.3369, Paeniclostridium_sordellii_R29426__.RAST.CDS.2804, Paeniclostridium_sordellii_R29426__.RAST.CDS.350, Paeniclostridium_sordellii_R29426__.RAST.CDS.3059, Paeniclostridium_sordellii_R29426__.RAST.CDS.2952, Paeniclostridium_sordellii_R29426__.RAST.CDS.2873, Paeniclostridium_sordellii_R29426__.RAST.CDS.457, Paeniclostridium_sordellii_R29426__.RAST.CDS.2871, Paeniclostridium_sordellii_R29426__.RAST.CDS.1645, Paeniclostridium_sordellii_R29426__.RAST.CDS.2951, Paeniclostridium_sordellii_R29426__.RAST.CDS.2872